Peptidoglycan biosynthesis in Algoriphagus faecimaris

Class: Cell wall biogenesis. Proteins placed by automatic annotation (unreviewed entries).

Member: D-alanine--D-alanine ligase (EC 6.3.2.4). Genes: ddl (SAMN04488104_102547, A0A1G6U0Y3)
  2 D-alanine + ATP = D-alanyl-D-alanine + ADP + phosphate + H(+) [RHEA:11224]
Member: UDP-N-acetylmuramate dehydrogenase (EC 1.3.1.98). Genes: murB (SAMN04488104_102062, A0A1G6T4H8)
  UDP-N-acetyl-alpha-D-muramate + NADP(+) = UDP-N-acetyl-3-O-(1-carboxyvinyl)-alpha-D-glucosamine + NADPH + H(+) [RHEA:12248]
Member: UDP-N-acetylmuramoyl-L-alanine--D-glutamate ligase (EC 6.3.2.9). Genes: murD (SAMN04488104_104118, A0A1G6W7L7)
  UDP-N-acetyl-alpha-D-muramoyl-L-alanine + D-glutamate + ATP = UDP-N-acetyl-alpha-D-muramoyl-L-alanyl-D-glutamate + ADP + phosphate + H(+) [RHEA:16429]
Member: UDP-N-acetylglucosamine 1-carboxyvinyltransferase (EC 2.5.1.7). Genes: murA (SAMN04488104_10743, A0A1G6Y0P1)
  phosphoenolpyruvate + UDP-N-acetyl-alpha-D-glucosamine = UDP-N-acetyl-3-O-(1-carboxyvinyl)-alpha-D-glucosamine + phosphate [RHEA:18681]
Member: UDP-N-acetylmuramate--L-alanine ligase (EC 6.3.2.8). Genes: murC (SAMN04488104_104121, A0A1G6W7T4)
  UDP-N-acetyl-alpha-D-muramate + L-alanine + ATP = UDP-N-acetyl-alpha-D-muramoyl-L-alanine + ADP + phosphate + H(+) [RHEA:23372]
Member: UDP-N-acetylmuramoyl-L-alanyl-D-glutamate--2,6-diaminopimelate ligase (EC 6.3.2.13). Genes: murE (SAMN04488104_104116, A0A1G6W5A1)
  UDP-N-acetyl-alpha-D-muramoyl-L-alanyl-D-glutamate + meso-2,6-diaminopimelate + ATP = UDP-N-acetyl-alpha-D-muramoyl-L-alanyl-gamma-D-glutamyl-meso-2,6-diaminopimelate + ADP + phosphate + H(+) [RHEA:23676]
Member: peptidoglycan glycosyltransferase (EC 2.4.99.28). Genes: mtgA (SAMN04488104_103247, A0A1G6V6V5)
  [GlcNAc-(1->4)-Mur2Ac(oyl-L-Ala-gamma-D-Glu-L-Lys-D-Ala-D-Ala)](n)-di-trans,octa-cis-undecaprenyl diphosphate + beta-D-GlcNAc-(1->4)-Mur2Ac(oyl-L-Ala-gamma-D-Glu-L-Lys-D-Ala-D-Ala)-di-trans,octa-cis-undecaprenyl diphosphate = [GlcNAc-(1->4)-Mur2Ac(oyl-L-Ala-gamma-D-Glu-L-Lys-D-Ala-D-Ala)](n+1)-di-trans,octa-cis-undecaprenyl diphosphate + di-trans,octa-cis-undecaprenyl diphosphate + H(+) [RHEA:23708]
Member: UDP-N-acetylmuramoyl-tripeptide--D-alanyl-D-alanine ligase (EC 6.3.2.10). Genes: murF (SAMN04488104_100259, A0A1G6MTV9)
  D-alanyl-D-alanine + UDP-N-acetyl-alpha-D-muramoyl-L-alanyl-gamma-D-glutamyl-meso-2,6-diaminopimelate + ATP = UDP-N-acetyl-alpha-D-muramoyl-L-alanyl-gamma-D-glutamyl-meso-2,6-diaminopimeloyl-D-alanyl-D-alanine + ADP + phosphate + H(+) [RHEA:28374]
Member: phospho-N-acetylmuramoyl-pentapeptide-transferase (EC 2.7.8.13). Genes: mraY (SAMN04488104_104117, A0A1G6W578)
  UDP-N-acetyl-alpha-D-muramoyl-L-alanyl-gamma-D-glutamyl-meso-2,6-diaminopimeloyl-D-alanyl-D-alanine + di-trans,octa-cis-undecaprenyl phosphate = di-trans,octa-cis-undecaprenyl diphospho-N-acetyl-alpha-D-muramoyl-L-alanyl-D-glutamyl-meso-2,6-diaminopimeloyl-D-alanyl-D-alanine + UMP [RHEA:28386]
Member: undecaprenyldiphospho-muramoylpentapeptide beta-N-acetylglucosaminyltransferase (EC 2.4.1.227). Genes: murG (SAMN04488104_104120, A0A1G6W5X2)
  di-trans,octa-cis-undecaprenyl diphospho-N-acetyl-alpha-D-muramoyl-L-alanyl-D-glutamyl-meso-2,6-diaminopimeloyl-D-alanyl-D-alanine + UDP-N-acetyl-alpha-D-glucosamine = di-trans,octa-cis-undecaprenyl diphospho-[N-acetyl-alpha-D-glucosaminyl-(1->4)]-N-acetyl-alpha-D-muramoyl-L-alanyl-D-glutamyl-meso-2,6-diaminopimeloyl-D-alanyl-D-alanine + UDP + H(+) [RHEA:31227]
Other members. Genes: SAMN04488104_101494 (A0A1G6RYG1)
